amyotrophic lateral sclerosis pathway
Canis lupus familiaris, Rat Genome Database Pathway Ontology annotations

A late onset, mostly sporadic neurodegenerative disease characterized by the loss of motor neurons in the brain stem and spinal cord. Various pathways are thought to be deregulated and contribute to the condition; among them calcium and/or zinc homeostasis, apoptosis, Cdk5 and calcineurin dependent processes, and in the case of the more rare, genetically inherited form of the disease, mutations in the cytosolic Cu, Zn superoxide dismutase (SOD1) and the subsequent changes in the processes that involve SOD1.

Identifier: PW:0000016
Synonyms: ALS pathway; amyotrophic lateral sclerosis disease pathway
Parent terms: is a neurodegenerative pathway
Evidence codes: ISO sequence orthology

Genes annotated directly (2):
- SLC1A2 (solute carrier family 1 member 2): ISO PMID:9539131
- SOD1 (superoxide dismutase 1): ISO PMID:16583367; ISO PMID:8446170
